MapMan bin: Amino acid metabolism > amino acid degradation > proline
Species: Glycine max
Database: MapMan bin assignment (MapMan store resource 533)
Identifier: 4.6.3
Parent bin: Amino acid metabolism > amino acid degradation
Child terms with annotated genes: Amino acid metabolism > amino acid degradation > proline > proline dehydrogenase (5); Amino acid metabolism > amino acid degradation > proline > delta-1-pyrroline-5-carboxylate dehydrogenase (3)

Amino acid metabolism > amino acid degradation > proline > proline dehydrogenase (5):
LOC100797464, LOC100798942, LOC100799876, LOC100800978, PDH

Amino acid metabolism > amino acid degradation > proline > delta-1-pyrroline-5-carboxylate dehydrogenase (3):
- ALDH12A3 (aldehyde dehydrogenase 12A3)
- ALDH12A2 (aldehyde dehydrogenase 12A2)
- ALDH12A1 (aldehyde dehydrogenase 12A1)
